A KEGG organism pathway
Organism: Micrococcus porci (Prokaryotes > Bacteria > Actinomycetota > Micrococcus)
Projected from a reference pathway through KEGG orthologs, so not all of it need apply to this organism.

[Reaction sequence 1 (genes listed for only part of it)]
1. Phenylacetic acid => Phenylacetyl-CoA. ATP + Phenylacetic acid + CoA <=> AMP + Diphosphate + Phenylacetyl-CoA (R02539, EC 6.2.1.30). Catalysed by phenylacetate-CoA ligase: KW076_03790.
2. Phenylacetyl-CoA => 2-(1,2-Epoxy-1,2-dihydrophenyl)acetyl-CoA. Phenylacetyl-CoA + Oxygen + NADPH + H+ <=> 2-(1,2-Epoxy-1,2-dihydrophenyl)acetyl-CoA + H2O + NADP+ (R09838, EC 1.14.13.149). Catalysed by ring-1,2-phenylacetyl-CoA epoxidase subunit PaaA: paaA (KW076_03880); ring-1,2-phenylacetyl-CoA epoxidase subunit PaaB: paaB (KW076_03875); ring-1,2-phenylacetyl-CoA epoxidase subunit PaaC: paaC (KW076_03870); ring-1,2-phenylacetyl-CoA epoxidase subunit PaaD: paaJ (KW076_03865); ring-1,2-phenylacetyl-CoA epoxidase subunit PaaE: paaK (KW076_03860).
3. 2-(1,2-Epoxy-1,2-dihydrophenyl)acetyl-CoA <=> 2-Oxepin-2(3H)-ylideneacetyl-CoA (R09837, EC 5.3.3.18). Catalysed by 2-(1,2-epoxy-1,2-dihydrophenyl)acetyl-CoA isomerase: KW076_04270.
4. 2-Oxepin-2(3H)-ylideneacetyl-CoA => 3-Oxo-5,6-dehydrosuberyl-CoA semialdehyde. 2-Oxepin-2(3H)-ylideneacetyl-CoA + H2O <=> 3-Oxo-5,6-dehydrosuberyl-CoA semialdehyde (R09836, EC 3.3.2.12). Catalysed by oxepin-CoA hydrolase / 3-oxo-5,6-dehydrosuberyl-CoA semialdehyde dehydrogenase: paaZ (KW076_03810).
5. 3-Oxo-5,6-dehydrosuberyl-CoA semialdehyde => 3-Oxo-5,6-dehydrosuberyl-CoA. 3-Oxo-5,6-dehydrosuberyl-CoA semialdehyde + NADP+ + H2O <=> 3-Oxo-5,6-dehydrosuberyl-CoA + NADPH + H+ (R09820, EC 1.2.1.91). Catalysed by oxepin-CoA hydrolase / 3-oxo-5,6-dehydrosuberyl-CoA semialdehyde dehydrogenase: paaZ.
6. 3-Oxo-5,6-dehydrosuberyl-CoA => 5-Carboxy-2-pentenoyl-CoA. 3-Oxo-5,6-dehydrosuberyl-CoA + CoA <=> 5-Carboxy-2-pentenoyl-CoA + Acetyl-CoA (R09839, EC 2.3.1.223). Catalysed by 2-(1,2-epoxy-1,2-dihydrophenyl)acetyl-CoA isomerase: KW076_04270.
7. 5-Carboxy-2-pentenoyl-CoA => (3S)-3-Hydroxyadipyl-CoA. 5-Carboxy-2-pentenoyl-CoA + H2O <=> (3S)-3-Hydroxyadipyl-CoA (R06942, EC 4.2.1.17). Catalysed by enoyl-CoA hydratase: KW076_00470.
8. (3S)-3-Hydroxyadipyl-CoA => 3-Oxoadipyl-CoA. (3S)-3-Hydroxyadipyl-CoA + NAD+ <=> 3-Oxoadipyl-CoA + NADH + H+ (R06941, EC 1.1.1.157). Catalysed by 3-hydroxybutyryl-CoA dehydrogenase: KW076_03835, KW076_10510.
9. 3-Oxoadipyl-CoA => Succinyl-CoA. Reaction R00829. No gene is listed for this step.

[Further reactions]
* trans-Cinnamate => cis-3-(3-Carboxyethenyl)-3,5-cyclohexadiene-1,2-diol. trans-Cinnamate + Oxygen + NADH + H+ <=> cis-3-(3-Carboxyethenyl)-3,5-cyclohexadiene-1,2-diol + NAD+ (R06783, EC 1.14.12.19). Catalysed by 3-phenylpropionate/trans-cinnamate dioxygenase ferredoxin reductase component: KW076_03600, KW076_04005; 3-phenylpropionate/trans-cinnamate dioxygenase ferredoxin component: KW076_04000.
* Phenylpropanoate => cis-3-(Carboxy-ethyl)-3,5-cyclo-hexadiene-1,2-diol. Phenylpropanoate + Oxygen + NADH + H+ <=> cis-3-(Carboxy-ethyl)-3,5-cyclo-hexadiene-1,2-diol + NAD+ (R06782, EC 1.14.12.19). Catalysed by 3-phenylpropionate/trans-cinnamate dioxygenase ferredoxin reductase component: KW076_03600, KW076_04005; 3-phenylpropionate/trans-cinnamate dioxygenase ferredoxin component: KW076_04000.
* Phenylacetyl-CoA => Phenylacetic acid. Phenylacetyl-CoA + H2O <=> Phenylacetic acid + CoA (R09840, EC 3.1.2.-). Catalysed by acyl-CoA thioesterase: KW076_02880, KW076_03785.
* Phenylpyruvate <=> L-Phenylalanine. L-Phenylalanine + 2-Oxoglutarate <=> Phenylpyruvate + L-Glutamate (R00694, EC 2.6.1.1, 2.6.1.9). Catalysed by aspartate aminotransferase: KW076_05375; histidinol-phosphate aminotransferase: KW076_03905, KW076_10620.
* 2-Phenylacetamide => Phenylacetic acid. 2-Phenylacetamide + H2O <=> Phenylacetic acid + Ammonia (R02540, EC 3.5.1.4). Catalysed by amidase: KW076_01385.

The pathway described above: Phenylalanine metabolism - Micrococcus porci
KEGG pathway mpor00360
Class: Metabolism > Amino acid metabolism
